Rubisco shunt

Organism: Dioscorea rotundata
Source: DrotundataCyc enzyme list, placed on PMN pathways by enzyme name (computationally predicted pathway/genome database)

Identifier: PWY-5723
Pathway class: Generation of Precursor Metabolites and Energy
Linked pathways: pyruvate -> pyruvate decarboxylation to acetyl CoA
Evidence in the reference record: computational

Summary (from the reference record of this pathway):
Oil is a major carbon reserve in most plant seeds. Conversion of carbohydrates to oil is generally achieved by glycolysis I (from glucose 6-phosphate) and glycolysis IV (plant cytosol). Pyruvate, the end product of glycolysis, is further decarboxylated to acetyl-CoA, the precursor for fatty acid and oil biosynthesis. However, in the process, one-third of carbon is lost as CO2. An elegant experiment recently reported by Schwender et. al.[PMID 15592419], illustrated the existence of a Rubisco shunt. Comparing to glycolysis, the Rubisco shunt results in an increase of carbon conversion efficiency, yielding 20% more acetyl-CoA with 40% less carbon loss. They further showed that in oilseed rape, the Rubisco shunt is responsible for the production of 37% -75% of phosphoglycerate in the developing embryo. There are three stages in the Rubisco shunt. Stage I is composed of the non-oxidative pentose phosphate pathway (in reverse direction of what is shown in pentose phosphate pathway (non-oxidative branch)), where a series re-arrangement of carbon skeleton converts the six-carbon sugar fructose-6-phosphate to the five-carbon sugar ribulose-5-phosphate. Ribulose-5-phosphate is further converted to ribulose-1,5-bisphosphate. The net change is: 5 fructose-6-phosphate = 6 ribulose-1,5-bisphosphate Stage II is catalyzed by the carboxylase activity of Rubisco, which fixes one molecule CO2 with one molecule ribulose-1,5-bisphosphate yielding two molecules three-carbon phosphoglycerate. The net change is: 6 ribulose-1,5-bisphosphate + 6 CO2 = 12 phosphoglycerate In stage III, phosphoglycerate is converted to pyruvate via the later steps of glycolysis. Pyruvate is further metabolized to acetyl-CoA which fuels fatty acid biosynthesis (fatty acid biosynthesis initiation I and seed oil (diacylglycerol and triacylglycerol biosynthesis) accumulation. The net change is: 12 phosphoglycerate = 12 acetyl-CoA + 12 CO2 Overall, the net carbon stoichiometry via Rubisco shunt is: 5 fructose-6-phosphate = 12 acetyl-CoA + 6 CO2 Comparing to glycolysis: 5 fructose-6-phosphate = 10 acetyl-CoA + 10 CO2 Thus Rubisco shunt allows the conversion of carbohydrate into 20% more acetyl-CoA than glycolysis, and has 40% less carbon loss as CO2. Note that there is no active Calvin-Benson-Bassham cycle following the Rubisco step in developing seeds. This allows the continuation of Rubisco shunt to stage III. The whole pathway is located in the plastid.

Reactions in order:
1. β-D-fructofuranose 6-phosphate + D-glyceraldehyde 3-phosphate <=> D-erythrose 4-phosphate + D-xylulose 5-phosphate (EC 2.2.1.1; 2TRANSKETO-RXN)
   enzyme: transketolase, encoded by DRNTG_23059, DRNTG_23060, DRNTG_10568, DRNTG_13552, DRNTG_18045, DRNTG_25504, DRNTG_29705, DRNTG_29706, DRNTG_29707
2. β-D-fructofuranose 6-phosphate + D-erythrose 4-phosphate <=> D-sedoheptulose 7-phosphate + D-glyceraldehyde 3-phosphate (EC 2.2.1.2; TRANSALDOL-RXN)
   enzyme: transaldolase, encoded by DRNTG_10568, DRNTG_34090, DRNTG_14276, DRNTG_29705
3. D-sedoheptulose 7-phosphate + D-glyceraldehyde 3-phosphate <=> D-ribose 5-phosphate + D-xylulose 5-phosphate (EC 2.2.1.1; 1TRANSKETO-RXN)
   enzyme: transketolase, encoded by DRNTG_23059, DRNTG_23060, DRNTG_10568, DRNTG_13552, DRNTG_18045, DRNTG_25504, DRNTG_29705, DRNTG_29706, DRNTG_29707
4. D-ribose 5-phosphate <=> D-ribulose 5-phosphate (EC 5.3.1.6; RIB5PISOM-RXN)
   enzyme: ribose-5-phosphate isomerase, encoded by DRNTG_11568, DRNTG_00313, DRNTG_15615, DRNTG_15616, DRNTG_05375, DRNTG_29634
5. D-xylulose 5-phosphate <=> D-ribulose 5-phosphate (EC 5.1.3.1; RIBULP3EPIM-RXN)
   enzyme: ribulose-phosphate 3-epimerase, encoded by DRNTG_14674, DRNTG_14675, DRNTG_14676, DRNTG_27390
   follows step 3
6. D-ribulose 5-phosphate + ATP => H+ + D-ribulose-1,5-bisphosphate + ADP (EC 2.7.1.19; PHOSPHORIBULOKINASE-RXN)
   enzyme: phosphoribulokinase, encoded by DRNTG_31480
   follows step 4
7. D-ribulose-1,5-bisphosphate + CO2 + H2O => 2 3-phospho-D-glycerate + 2 H+ (EC 4.1.1.39; RIBULOSE-BISPHOSPHATE-CARBOXYLASE-RXN)
   enzyme: ribulose bisphosphate carboxylase, encoded by DRNTG_10760, DRNTG_12906, DRNTG_12907, DRNTG_15907
8. 3-phospho-D-glycerate <=> 2-phospho-D-glycerate (EC 5.4.2.12; 3PGAREARR-RXN)
   enzyme: 2,3-bisphosphoglycerate-independent phosphoglycerate mutase, encoded by DRNTG_33706, DRNTG_20047, DRNTG_29042
9. 2-phospho-D-glycerate <=> phosphoenolpyruvate + H2O (EC 4.2.1.11; 2PGADEHYDRAT-RXN)
   enzyme: enolase, encoded by DRNTG_09028, DRNTG_10576, DRNTG_11938, DRNTG_00070, DRNTG_17452, DRNTG_28776, DRNTG_31253
   follows step 7
10. H+ + phosphoenolpyruvate + ADP => pyruvate + ATP (EC 2.7.1.40; PEPDEPHOS-RXN)
   enzyme: pyruvate kinase, encoded by DRNTG_09119, DRNTG_09187, DRNTG_10275, DRNTG_34591, DRNTG_34695, DRNTG_13038, DRNTG_13362, DRNTG_13363, DRNTG_15102, DRNTG_16824, DRNTG_25606, DRNTG_25607, DRNTG_02374, DRNTG_06572, DRNTG_06573, DRNTG_07168, DRNTG_22529, DRNTG_22620
   follows step 7

Genes (54): DRNTG_23059, DRNTG_23060, DRNTG_10568, DRNTG_13552, DRNTG_18045, DRNTG_25504, DRNTG_29705, DRNTG_29706, DRNTG_29707, DRNTG_34090, DRNTG_14276, DRNTG_11568, DRNTG_00313, DRNTG_15615, DRNTG_15616, DRNTG_05375, DRNTG_29634, DRNTG_14674, DRNTG_14675, DRNTG_14676, DRNTG_27390, DRNTG_31480, DRNTG_10760, DRNTG_12906, DRNTG_12907, DRNTG_15907, DRNTG_33706, DRNTG_20047, DRNTG_29042, DRNTG_09028, DRNTG_10576, DRNTG_11938, DRNTG_00070, DRNTG_17452, DRNTG_28776, DRNTG_31253, DRNTG_09119, DRNTG_09187, DRNTG_10275, DRNTG_34591, DRNTG_34695, DRNTG_13038, DRNTG_13362, DRNTG_13363, DRNTG_15102, DRNTG_16824, DRNTG_25606, DRNTG_25607, DRNTG_02374, DRNTG_06572, DRNTG_06573, DRNTG_07168, DRNTG_22529, DRNTG_22620
